5-phospho-alpha-D-ribose 1-diphosphate biosynthesis in Acidianus infernus

Class: Metabolic intermediate biosynthesis. Proteins placed by automatic annotation (unreviewed entries).

Sub-pathway: 5-phospho-alpha-D-ribose 1-diphosphate from D-ribose 5-phosphate (route I)
Step 1 of 1: ribose-phosphate diphosphokinase (EC 2.7.6.1). Genes: prs (D1867_01980, A0A6A9QJG4)
  D-ribose 5-phosphate + ATP = 5-phospho-alpha-D-ribose 1-diphosphate + AMP + H(+) [RHEA:15609]
